Organism: Brassica rapa
Source: MapMan bin assignment (PLAZA 5.0)

Genes assigned to this bin (10):
BraA07t30428Z, BraA02t07174Z, BraA10t45400Z, BraA03t11345Z, BraA05t19757Z, BraA04t18391Z, BraA03t11473Z, BraA09t38846Z, BraA03t11951Z, BraA09t41243Z

MapMan bin: Solute transport > carrier-mediated transport > APC superfamily > AAAP family > auxin transporter (AUX/LAX)
Identifier: 24.2.3.4.5
Parent bin: Solute transport > carrier-mediated transport > APC superfamily > AAAP family
